One subsystem of Gut microbiome atlas model msp_0433, a genome-scale metabolic model of unclassified Lachnospiraceae (metagenomic species pangenome msp_0433): 3 reactions.
The model file names no subsystems; reactions are grouped by the subsystem or pathway that their identifiers have in BiGG, VMH, KEGG or MetaCyc, so a group may be only a fragment of its pathway.

- H2O + NAD + 3-Aminopropanal => NADH + 2 H+ + beta-Alanine in the cytosol. beta-Aminopropion aldehyde:NAD+ oxidoreductase (EC 1.2.1.3), no gene assigned.
- ATP + beta-Alanine + Pantoate => PPi + AMP + PAN in the cytosol. (R)-Pantoate:beta-alanine ligase (AMP-forming) (EC 6.3.2.1), no gene assigned.
- H2O + 3-Hydroxypropanoyl-CoA => CoA + H+ + Hydracrylic acid in the cytosol. rxn02261 (EC 3.1.2.4), no gene assigned.

Subsystem: beta-Alanine metabolism